A KEGG organism pathway
Organism: Pteropus vampyrus (large flying fox) (Eukaryotes > Animals > Mammals > Chiroptera)
Derived from the reference map by orthology, which does not show that the pathway is active here.

Interactions and regulation (reference wiring, genes placed by orthology)
- Key: -> activation, -| inhibition, => induced expression, =| repressed expression, --- binding, -+- dissociation, ..> indirect effect, -/- lost interaction, ... state change.
- NTNG1 --- LRRC4C
- NTN1 -> DCC; the complex of DCC + UNC5C group (UNC5C, UNC5A, UNC5D, UNC5B)
- DCC -> PLCG1/PLCG2
- DCC -> PTK2 (phosphorylation)
- DCC --- NCK1
- NCK1 --- PAK1 group (PAK1, PAK2, PAK3, PAK4, PAK5, PAK6)
- PTK2 -> FYN; SRC
- SRC -> RAC1/RAC2/RAC3; CDC42
- CDC42 -> PAK1 group; ABLIM1/ABLIM3/ABLIM2
- RAC1/RAC2/RAC3 -> PAK1 group; ABLIM1/ABLIM3/ABLIM2
- FYN -> RAC1/RAC2/RAC3; CDC42
- FYN -| RHOA
- RHOA -> ROCK1/ROCK2
- PLCG1/PLCG2 -> Calcium cation (indirect effect)
- Calcium cation -> PPP3CB group (PPP3CB, PPP3CA, PPP3CC, PPP3R1, PPP3R2)
- PPP3CB group -> NFATC2/NFATC3/NFATC4 (dephosphorylation)
- NTNG2 --- LRRC4
- RGMA -> NEO1
- RGMA -| LRIG2
- NEO1 -> PTK2
- NEO1 --- ARHGEF12
- PTK2 -> RHOA (indirect effect)
- ROCK1/ROCK2 -> MYL5 group (MYL5, MYL9, 105305242 [MYL12], 105305243 [MYL12]) (phosphorylation)
- LRIG2 --- NEO1
- PTK2 -> DCC; UNC5C group (phosphorylation)
- UNC5C group --- PTPN11/105309828 [PTPN11]
- SRC -> DCC; UNC5C group (phosphorylation)
- EFNA5 group (EFNA5, EFNA1, EFNA4, EFNA3, EFNA2) -> RASA1; FYN; EPHA1 group (EPHA1, EPHA2, EPHA3, EPHA4, EPHA5, EPHA6, EPHA7, EPHA8)
- EPHA1 group -> ABL1; RASA1; NGEF
- NGEF -> RHOA
- NGEF -| RAC1/RAC2/RAC3; CDC42
- RASA1 -| HRAS/KRAS/NRAS
- HRAS/KRAS/NRAS -> MAPK1/MAPK3 (indirect effect)
- ABL1 -> ENAH
- EFNB3/EFNB2/EFNB1 -> NCK2/105298743 [NCK2]; EPHB1 group (EPHB1, EPHB2, EPHB3, EPHB4, EPHB6)
- EFNB3/EFNB2/EFNB1 --- RGS3
- RGS3 -| GNAI2/GNAI1/GNAI3
- NCK2/105298743 [NCK2] -> PTK2
- EPHB1 group -> ABL1; RASA1; NGEF
- CXCL12 -> CXCR4
- CXCR4 -> GNAI2/GNAI1/GNAI3
- SLIT1 -> ROBO2; ROBO1
- ROBO1 -> SRGAP3/SRGAP2/SRGAP1; the complex of NCK2/105298743 [NCK2] + PAK1 group
- the complex of NCK2/105298743 [NCK2] + PAK1 group -> RAC1/RAC2/RAC3
- SRGAP3/SRGAP2/SRGAP1 -| CDC42
- ROBO2 -> SRGAP3/SRGAP2/SRGAP1; the complex of NCK2/105298743 [NCK2] + PAK1 group
- SLIT2 -> ROBO2; ROBO1
- ROBO3 -| ROBO1
- ABL1 -> ENAH; ROBO2; ROBO1 (phosphorylation)
- PAK1 group --- NCK2/105298743 [NCK2]
- SEMA3D group (SEMA3D, SEMA3A, SEMA3B, SEMA3F, SEMA3E, SEMA3C, SEMA3G) -> NRP1
- L1CAM -> NRP1
- FES -> PLXNA2/PLXNA3/105291679 [PLXNA]; the complex of DPYSL2 + DPYSL5 (phosphorylation)
- PLXNA2/PLXNA3/105291679 [PLXNA] -> RAC1/RAC2/RAC3
- PLXNA2/PLXNA3/105291679 [PLXNA] --- RND1; NRP1
- PAK1 group -> LIMK1/LIMK2 (phosphorylation)
- LIMK1/LIMK2 -| CFL1/CFL2 (phosphorylation)
- RND1 -| RHOA
- FYN -> PLXNA2/PLXNA3/105291679 [PLXNA]; CDK5 (phosphorylation)
- CDK5 -> DPYSL2 (phosphorylation)
- RHOD -| RND1
- RHOD --- PLXNA2/PLXNA3/105291679 [PLXNA]
- DPYSL5 --- DPYSL2
- GSK3B -> DPYSL2 (phosphorylation)
- SEMA4F group (SEMA4F, SEMA4A, SEMA4D, SEMA4G, SEMA4B, SEMA4C) -> PLXNB1/PLXNB3/PLXNB2
- PLXNB1/PLXNB3/PLXNB2 -| RAC1/RAC2/RAC3; RRAS
- PLXNB1/PLXNB3/PLXNB2 --- MET; RND1; ARHGEF12
- RRAS -> RHOA
- RHOA -> RAF1 (indirect effect)
- ARHGEF12 -> RHOA
- RND1 -> RHOA
- SEMA7A -> PLXNC1; ITGB1
- ITGB1 -> PTK2 (indirect effect)
- PTK2 -> MAPK1/MAPK3 (indirect effect)
- SHH -> PTCH1; BOC
- PTCH1 -> SMO
- SMO -> PRKCA
- SMO -> Calcium cation (indirect effect)
- Calcium cation -> PRKCA
- PRKCA -> ILK (phosphorylation)
- BOC -> SMO
- SMO -> FYN/SRC (phosphorylation, indirect effect)
- WNT5B/WNT5A -> FZD3; RYK
- RYK -> Calcium cation (indirect effect)
- Calcium cation -> CAMK2G group (CAMK2G, CAMK2A, CAMK2D, CAMK2B)
- FZD3 -> Calcium cation (indirect effect)
- WNT4 -> FZD3
- FZD3 -> PIK3CD group (PIK3CD, PIK3CA, PIK3CB, PIK3R2, PIK3R1, 105297140 [PIK3R1_2_3]) (indirect effect)
- PIK3CD group -> PDPK1 (indirect effect)
- PDPK1 -> the complex of PRKCZ + PARD6B/PARD6A/PARD6G + PARD3 (indirect effect)
- the complex of PRKCZ + PARD6B/PARD6A/PARD6G + PARD3 -| GSK3B (phosphorylation)
- BMP7 -> the complex of BMPR1B + BMPR2
- the complex of BMPR1B + BMPR2 -> LIMK1
- LIMK1 -| CFL1/CFL2 (phosphorylation)
- TRPC1 group (TRPC1, TRPC3, TRPC4, TRPC5, TRPC6) -> BMPR2
- PPP3CB group -> SSH2/SSH1/SSH3
- SSH2/SSH1/SSH3 -> CFL1/CFL2 (dephosphorylation)
- PARD3 --- the complex of PRKCZ + PARD6B/PARD6A/PARD6G

Genes
- CXCR4 (105288337): C-X-C chemokine receptor type 4 [K04189]
- RYK (105288457): tyrosine-protein kinase RYK [K05128; EC 2.7.10.1]
- PAK6 (105288780): serine/threonine-protein kinase PAK 6 [K05735; EC 2.7.11.1]
- SEMA6D (105288807): semaphorin-6D [K06842]
- PPP3CB (105288852): serine/threonine-protein phosphatase 2B catalytic subunit beta isoform isoform X1 [K04348; EC 3.1.3.16]
- CAMK2G (105288866): calcium/calmodulin-dependent protein kinase type II subunit gamma isoform X2 [K04515; EC 2.7.11.17]
- PTPN11 (105289236): tyrosine-protein phosphatase non-receptor type 11 [K07293; EC 3.1.3.48]
- MAPK1 (105289326): mitogen-activated protein kinase 1 isoform X2 [K04371; EC 2.7.11.24]
- UNC5C (105289543): netrin receptor UNC5C isoform X1 [K07521]
- BMPR1B (105289544): bone morphogenetic protein receptor type-1B isoform X1 [K13578; EC 2.7.11.30]
- EPHA6 (105289635): LOW QUALITY PROTEIN: ephrin type-A receptor 6 [K05107; EC 2.7.10.1]
- EPHA3 (105289641): ephrin type-A receptor 3 isoform X1 [K05104; EC 2.7.10.1]
- ROBO1 (105289656): roundabout homolog 1 isoform X1 [K06753]
- ROBO2 (105289658): roundabout homolog 2 isoform X1 [K06754]
- DPYSL5 (105289746): dihydropyrimidinase-related protein 5 [K07529]
- PLCG2 (105289863): 1-phosphatidylinositol 4,5-bisphosphate phosphodiesterase gamma-2 [K05859; EC 3.1.4.11]
- SLIT3 (105289883): slit homolog 3 protein [K06850]
- LRRC4C (105289985): leucine-rich repeat-containing protein 4C [K07523]
- LRRC4 (105290177): leucine-rich repeat-containing protein 4 [K16351]
- SMO (105290238): smoothened homolog [K06226]
- RGMA (105290266): repulsive guidance molecule A [K23096]
- CDC42 (105290433): cell division control protein 42 homolog isoform X1 [K04393]
- WNT4 (105290434): protein Wnt-4 [K00408]
- EPHA8 (105290661): ephrin type-A receptor 8 [K05109; EC 2.7.10.1]
- EPHB2 (105290663): ephrin type-B receptor 2 isoform X1 [K05111; EC 2.7.10.1]
- SEMA4F (105290773): semaphorin-4F isoform X1 [K06521]
- SEMA6A (105290854): semaphorin-6A isoform X1 [K06842]
- EPHA4 (105291102): ephrin type-A receptor 4 [K05105; EC 2.7.10.1]
- EFNB3 (105291228): ephrin-B3 precursor [K05463]
- NTN1 (105291352): netrin-1 [K06843]
- ABLIM1 (105291500): actin-binding LIM protein 1 [K07520]
- FZD3 (105291512): frizzled-3 isoform X1 [K02329]
- 105291679: plexin A [K06820]
- SSH2 (105291887): protein phosphatase Slingshot homolog 2 isoform X5 [K05766; EC 3.1.3.16, 3.1.3.48]
- DPYSL2 (105292220): dihydropyrimidinase-related protein 2 [K07528]
- ROCK1 (105292284): rho-associated protein kinase 1 isoform X1 [K04514; EC 2.7.11.39]
- EPHA5 (105292437): ephrin type-A receptor 5 isoform X1 [K05106; EC 2.7.10.1]
- ENAH (105292586): protein enabled homolog isoform X7 [K05746]
- RGS3 (105292638): regulator of G-protein signaling 3 isoform X5 [K07524]
- PPP3CA (105293031): serine/threonine-protein phosphatase 2B catalytic subunit alpha isoform isoform X1 [K04348; EC 3.1.3.16]
- PLXNC1 (105293249): LOW QUALITY PROTEIN: plexin-C1 [K06572]
- TRPC4 (105293300): short transient receptor potential channel 4 isoform X1 [K04967]
- UNC5A (105293520): netrin receptor UNC5A [K07521]
- DCC (105293588): LOW QUALITY PROTEIN: netrin receptor DCC [K06765]
- KRAS (105294059): GTPase KRas isoform X2 [K07827]
- EFNB2 (105294131): ephrin-B2 [K05463]
- EPHA2 (105294337): ephrin type-A receptor 2 [K05103; EC 2.7.10.1]
- RAC1 (105294623): LOW QUALITY PROTEIN: ras-related C3 botulinum toxin substrate 1 [K04392]
- SEMA3D (105294909): semaphorin-3D [K06840]
- SEMA3A (105294924): semaphorin-3A [K06840]
- TRPC1 (105294972): short transient receptor potential channel 1 isoform X2 [K04964]
- SEMA3B (105295154): semaphorin-3B isoform X1 [K06840]
- GNAI2 (105295155): guanine nucleotide-binding protein G(i) subunit alpha-2 [K04630]
- SEMA3F (105295186): semaphorin-3F [K06840]
- SEMA3E (105295226): semaphorin-3E [K06840]
- FYN (105295260): tyrosine-protein kinase Fyn [K05703; EC 2.7.10.2]
- ROCK2 (105295461): LOW QUALITY PROTEIN: rho-associated protein kinase 2 [K17388; EC 2.7.11.39]
- EFNA5 (105295466): ephrin-A5 isoform X1 [K05462]
- GNAI1 (105295517): guanine nucleotide-binding protein G(i) subunit alpha-1 [K04630]
- SEMA3C (105295519): semaphorin-3C isoform X2 [K06840]
- PPP3R1 (105295781): calcineurin subunit B type 1 [K06268]
- SLIT2 (105295998): slit homolog 2 protein [K06839]
- NTN4 (105296026): netrin-4 [K06845]
- NFATC2 (105296040): nuclear factor of activated T-cells, cytoplasmic 2 isoform X1 [K17332]
- PARD6B (105296048): partitioning defective 6 homolog beta [K06093]
- PPP3R2 (105296266): calcineurin subunit B type 2 [K06268]
- EFNA1 (105296373): ephrin-A1 [K05462]
- EFNA4 (105296374): ephrin-A4 [K05462]
- SEMA4A (105296428): LOW QUALITY PROTEIN: semaphorin-4A [K06521]
- EFNA3 (105296443): ephrin-A3 [K05462]
- MYL9 (105296470): myosin regulatory light polypeptide 9 [K12755]
- SRC (105296513): proto-oncogene tyrosine-protein kinase Src [K05704; EC 2.7.10.2]
- PLCG1 (105296521): 1-phosphatidylinositol 4,5-bisphosphate phosphodiesterase gamma-1 [K01116; EC 3.1.4.11]
- PPP3CC (105296533): serine/threonine-protein phosphatase 2B catalytic subunit gamma isoform isoform X1 [K04348; EC 3.1.3.16]
- NRAS (105296550): GTPase NRas isoform X1 [K07828]
- PIK3R2 (105296605): phosphatidylinositol 3-kinase regulatory subunit beta [K02649]
- LRIG2 (105296724): leucine-rich repeats and immunoglobulin-like domains protein 2 isoform X1 [K24609]
- ROBO3 (105296871): roundabout homolog 3 [K06755]
- EPHA7 (105296999): ephrin type-A receptor 7 [K05108; EC 2.7.10.1]
- 105297140: phosphatidylinositol 3-kinase regulatory subunit gamma isoform X1 [K02649]
- GNAI3 (105297202): guanine nucleotide-binding protein G(k) subunit alpha [K04630]
- WNT5B (105297256): protein Wnt-5b isoform X1 [K00444]
- NTNG1 (105297458): netrin-G1 isoform X1 [K07522]
- RND1 (105297521): rho-related GTP-binding protein Rho6 [K07531]
- PAK1 (105297614): serine/threonine-protein kinase PAK 1 [K04409; EC 2.7.11.1]
- PRKCA (105297702): protein kinase C alpha type isoform X1 [K02677; EC 2.7.11.13]
- CFL1 (105297915): cofilin-1 [K05765]
- RHOD (105297966): LOW QUALITY PROTEIN: rho-related GTP-binding protein RhoD [K07530]
- BMPR2 (105298112): bone morphogenetic protein receptor type-2 [K04671; EC 2.7.11.30]
- TRPC6 (105298272): short transient receptor potential channel 6 isoform X1 [K04969]
- SEMA5B (105298281): semaphorin-5B isoform X1 [K06841]
- ABL1 (105298669): tyrosine-protein kinase ABL1 [K06619; EC 2.7.10.2]
- NTNG2 (105298679): netrin-G2 [K16359]
- 105298743: NCK adaptor protein 2 [K19862]
- NCK2 (105298753): cytoplasmic protein NCK2 [K19862]
- BMP7 (105298780): bone morphogenetic protein 7 [K16621]
- SHH (105298927): LOW QUALITY PROTEIN: sonic hedgehog protein [K11988]
- RAF1 (105299021): RAF proto-oncogene serine/threonine-protein kinase isoform X1 [K04366; EC 2.7.11.1]
- SRGAP3 (105299065): SLIT-ROBO Rho GTPase-activating protein 3 isoform X3 [K07526]
- PIK3R1 (105299371): phosphatidylinositol 3-kinase regulatory subunit alpha isoform X3 [K02649]
- CAMK2A (105299441): calcium/calmodulin-dependent protein kinase type II subunit alpha [K04515; EC 2.7.11.17]
- PAK5 (105299451): serine/threonine-protein kinase PAK 5 [K05736; EC 2.7.11.1]
- ABLIM3 (105299478): actin-binding LIM protein 3 [K07520]
- SEMA5A (105299592): semaphorin-5A [K06841]
- EFNB1 (105299621): ephrin-B1 [K05463]
- EPHB4 (105299733): ephrin type-B receptor 4 [K05113; EC 2.7.10.1]
- LIMK1 (105299770): LIM domain kinase 1 [K05743; EC 2.7.11.1]
- WNT5A (105299863): protein Wnt-5a isoform X5 [K00444]
- UNC5D (105300090): netrin receptor UNC5D isoform X1 [K07521]
- UNC5B (105300125): netrin receptor UNC5B [K07521]
- PAK4 (105300174): serine/threonine-protein kinase PAK 4 isoform X1 [K05734; EC 2.7.11.1]
- SEMA4D (105300253): semaphorin-4D [K06521]
- MET (105300269): hepatocyte growth factor receptor isoform X1 [K05099; EC 2.7.10.1]
- PLXNA2 (105300310): plexin-A2 [K06820]
- SEMA3G (105300379): semaphorin-3G [K06840]
- SRGAP2 (105300648): SLIT-ROBO Rho GTPase-activating protein 2 isoform X1 [K07526]
- EPHB1 (105300818): ephrin type-B receptor 1 [K05110; EC 2.7.10.1]
- NCK1 (105300826): cytoplasmic protein NCK1 [K07365]
- SRGAP1 (105301081): SLIT-ROBO Rho GTPase-activating protein 1 isoform X1 [K07526]
- RAC3 (105301137): ras-related C3 botulinum toxin substrate 3 [K07861]
- ABLIM2 (105301237): actin-binding LIM protein 2 [K07520]
- GSK3B (105301304): glycogen synthase kinase-3 beta isoform X1 [K03083; EC 2.7.11.26]
- SLIT1 (105301403): slit homolog 1 protein [K06838]
- PAK3 (105301596): serine/threonine-protein kinase PAK 3 [K05733; EC 2.7.11.1]
- TRPC5 (105301602): short transient receptor potential channel 5 [K04968]
- RRAS (105301735): ras-related protein R-Ras [K07829]
- TRPC3 (105302210): LOW QUALITY PROTEIN: short transient receptor potential channel 3 [K04966]
- EFNA2 (105302235): ephrin-A2 [K05462]
- PLXNB1 (105302356): plexin-B1 isoform X2 [K06821]
- RHOA (105302383): transforming protein RhoA [K04513]
- L1CAM (105302484): neural cell adhesion molecule L1 isoform X2 [K06550]
- PLXNA3 (105302502): plexin-A3 [K06820]
- PLXNB3 (105302523): plexin-B3 [K06821]
- CAMK2D (105302767): calcium/calmodulin-dependent protein kinase type II subunit delta [K04515; EC 2.7.11.17]
- FES (105302880): tyrosine-protein kinase Fes/Fps isoform X1 [K07527; EC 2.7.10.2]
- ITGB1 (105303008): integrin beta-1 [K05719]
- NRP1 (105303009): neuropilin-1 isoform X1 [K06724]
- PARD3 (105303015): partitioning defective 3 homolog [K04237]
- PDPK1 (105303144): 3-phosphoinositide-dependent protein kinase 1 [K06276; EC 2.7.11.1]
- CFL2 (105303269): cofilin-2 isoform X1 [K05765]
- NEO1 (105303329): neogenin [K06766]
- NTN3 (105303355): netrin-3 [K06844]
- PRKCZ (105303610): LOW QUALITY PROTEIN: protein kinase C zeta type [K18952; EC 2.7.11.13]
- CDK5 (105303753): cyclin-dependent-like kinase 5 isoform X1 [K02090; EC 2.7.11.22]
- SEMA6C (105303861): semaphorin-6C [K06842]
- SSH1 (105303955): protein phosphatase Slingshot homolog 1 isoform X1 [K05766; EC 3.1.3.16, 3.1.3.48]
- EPHB6 (105304119): ephrin type-B receptor 6 isoform X1 [K05114; EC 2.7.10.1]
- EPHA1 (105304132): ephrin type-A receptor 1 [K05102; EC 2.7.10.1]
- CXCL12 (105304170): stromal cell-derived factor 1 isoform X1 [K10031]
- MAPK3 (105304566): mitogen-activated protein kinase 3 isoform X1 [K04371; EC 2.7.11.24]
- SEMA4G (105304635): semaphorin-4G isoform X1 [K06521]
- RASA1 (105304708): ras GTPase-activating protein 1 [K04352]
- BOC (105305018): brother of CDO [K20020]
- SEMA4B (105305176): semaphorin-4B isoform X1 [K06521]
- 105305242: myosin regulatory light chain 12B [K12757]
- 105305243: myosin regulatory light polypeptide 9 [K12757]
- PARD6A (105305725): partitioning defective 6 homolog alpha isoform X3 [K06093]
- NFATC3 (105305747): nuclear factor of activated T-cells, cytoplasmic 3 isoform X1 [K17333]
- HRAS (105305933): GTPase HRas isoform X1 [K02833]
- NGEF (105305998): ephexin-1 [K07525]
- SEMA6B (105306755): semaphorin-6B [K06842]
- SEMA4C (105306784): semaphorin-4C [K06521]
- SEMA7A (105306831): semaphorin-7A [K06529]
- EPHB3 (105306914): ephrin type-B receptor 3 isoform X1 [K05112; EC 2.7.10.1]
- PTCH1 (105306915): protein patched homolog 1 isoform X3 [K06225]
- PIK3CD (105307215): phosphatidylinositol 4,5-bisphosphate 3-kinase catalytic subunit delta isoform isoform X1 [K00922; EC 2.7.1.153]
- PIK3CA (105307575): phosphatidylinositol 4,5-bisphosphate 3-kinase catalytic subunit alpha isoform [K00922; EC 2.7.1.153]
- PTK2 (105307748): focal adhesion kinase 1 [K05725; EC 2.7.10.2]
- PLXNB2 (105308293): plexin-B2 [K06821]
- LIMK2 (105308348): LIM domain kinase 2 isoform X1 [K05744; EC 2.7.11.1]
- CAMK2B (105308762): calcium/calmodulin-dependent protein kinase type II subunit beta [K04515; EC 2.7.11.17]
- PIK3CB (105308956): phosphatidylinositol 4,5-bisphosphate 3-kinase catalytic subunit beta isoform isoform X2 [K00922; EC 2.7.1.153]
- ILK (105309085): integrin-linked protein kinase isoform X1 [K06272; EC 2.7.11.1]
- NFATC4 (105309403): nuclear factor of activated T-cells, cytoplasmic 4 [K17334]
- ARHGEF12 (105309511): rho guanine nucleotide exchange factor 12 isoform X1 [K07532]
- PARD6G (105309794): partitioning defective 6 homolog gamma [K06093]
- 105309828: tyrosine-protein phosphatase non-receptor type 11-like [K07293; EC 3.1.3.48]
- MYL5 (105309865): myosin light chain 5 isoform X2 [K12753]
- SSH3 (105309919): protein phosphatase Slingshot homolog 3 isoform X3 [K05766; EC 3.1.3.16, 3.1.3.48]
- PAK2 (105310172): serine/threonine-protein kinase PAK 2 [K04410; EC 2.7.11.1]
- RAC2 (105311532): ras-related C3 botulinum toxin substrate 2 isoform X2 [K07860]

Compounds on the reference map, across all species
Calcium cation

This pathway is Axon guidance - Pteropus vampyrus (large flying fox).
KEGG pathway pvp04360
Class: Organismal Systems > Development and regeneration

Axon guidance represents a key stage in the formation of neuronal network. Axons are guided by a variety of guidance factors, such as netrins, ephrins, Slits, and semaphorins. These guidance cues are read by growth cone receptors, and signal transduction pathways downstream of these receptors converge onto the Rho GTPases to elicit changes in cytoskeletal organization that determine which way the growth cone will turn.

Related pathways
- MAPK signaling pathway; Cytokine-cytokine receptor interaction; Wnt signaling pathway; Regulation of actin cytoskeleton
